# alpha-Linolenic acid metabolism - Vanderwaltozyma polyspora
KEGG pathway vpo00592
Organism: Vanderwaltozyma polyspora (Eukaryotes > Fungi > Ascomycetes > Saccharomycetes)
The steps and any description are KEGG's general ones. This genome's genes are matched to them by orthology.
Class: Metabolism > Lipid metabolism

Reactions:
* OPC8-CoA => trans-2-Enoyl-OPC8-CoA. OPC8-CoA + FAD <=> trans-2-Enoyl-OPC8-CoA + FADH2 (R07888, EC 1.3.3.6). Catalysed by acyl-CoA oxidase: Kpol_1035p54.
* 3-Oxo-OPC8-CoA => OPC6-CoA. OPC6-CoA + Acetyl-CoA <=> CoA + 3-Oxo-OPC8-CoA (R07891, EC 2.3.1.16). Catalysed by acetyl-CoA acyltransferase 1: Kpol_416p9.
* OPC6-CoA => trans-2-Enoyl-OPC6-CoA. OPC6-CoA + FAD <=> trans-2-Enoyl-OPC6-CoA + FADH2 (R07892, EC 1.3.3.6). Catalysed by acyl-CoA oxidase: Kpol_1035p54.
* 3-Oxo-OPC6-CoA => OPC4-CoA. OPC4-CoA + Acetyl-CoA <=> CoA + 3-Oxo-OPC6-CoA (R07895, EC 2.3.1.16). Catalysed by acetyl-CoA acyltransferase 1: Kpol_416p9.
* OPC4-CoA => trans-2-Enoyl-OPC4-CoA. OPC4-CoA + FAD <=> trans-2-Enoyl-OPC4-CoA + FADH2 (R07896, EC 1.3.3.6). Catalysed by acyl-CoA oxidase: Kpol_1035p54.
* 3-Oxo-OPC4-CoA => (+)-7-Isojasmonic acid CoA. (+)-7-Isojasmonic acid CoA + Acetyl-CoA <=> CoA + 3-Oxo-OPC4-CoA (R07899, EC 2.3.1.16). Catalysed by acetyl-CoA acyltransferase 1: Kpol_416p9.
* Phosphatidylcholine => (9Z,12Z,15Z)-Octadecatrienoic acid. Phosphatidylcholine + H2O <=> 1-Acyl-sn-glycero-3-phosphocholine + (9Z,12Z,15Z)-Octadecatrienoic acid (R07859, EC 3.1.1.4). Catalysed by TAG lipase / steryl ester hydrolase / phospholipase A2 / LPA acyltransferase: Kpol_1043p61, Kpol_489p10.
